Pathway: One carbon pool by folate - Corynebacterium macginleyi
KEGG pathway cmf00670
Organism: Corynebacterium macginleyi (Prokaryotes > Bacteria > Actinomycetota > Corynebacterium)
Genes are placed on KEGG's reference pathway by orthology. The organism may not use every step.
Class: Metabolism > Metabolism of cofactors and vitamins

C1-unit interconversion, prokaryotes (module M00140, complete in this genome):
1) Tetrahydrofolate <=> 5,10-Methylenetetrahydrofolate. 5,10-Methylenetetrahydrofolate + Glycine + H2O <=> Tetrahydrofolate + L-Serine (R00945, EC 2.1.2.1). Catalysed by glycine hydroxymethyltransferase: GWO64_007910.
2) 5,10-Methylenetetrahydrofolate <=> 5,10-Methenyltetrahydrofolate. 5,10-Methylenetetrahydrofolate + NADP+ <=> 5,10-Methenyltetrahydrofolate + NADPH (R01220, EC 1.5.1.5). Catalysed by methylenetetrahydrofolate dehydrogenase (NADP+) / methenyltetrahydrofolate cyclohydrolase: GWO64_002665.
3) 5,10-Methenyltetrahydrofolate <=> 10-Formyltetrahydrofolate. 5,10-Methenyltetrahydrofolate + H2O <=> 10-Formyltetrahydrofolate + H+ (R01655, EC 3.5.4.9). Catalysed by methylenetetrahydrofolate dehydrogenase (NADP+) / methenyltetrahydrofolate cyclohydrolase: GWO64_002665.
4) 10-Formyltetrahydrofolate <=> Tetrahydrofolate. Tetrahydrofolate + Formate + ATP <=> ADP + Orthophosphate + 10-Formyltetrahydrofolate (R00943, EC 6.3.4.3). Catalysed by formate--tetrahydrofolate ligase: GWO64_006160.

Betaine biosynthesis, choline => betaine (module M00555, complete in this genome):
1) Choline => Betaine aldehyde. Choline + Acceptor <=> Betaine aldehyde + Reduced acceptor (R01025, EC 1.1.99.1). Catalysed by choline dehydrogenase: betA (GWO64_000490).
2) Betaine aldehyde => Betaine. Betaine aldehyde + NAD+ + H2O <=> Betaine + NADH + 2 H+ (R02565, EC 1.2.1.8). Catalysed by betaine-aldehyde dehydrogenase: GWO64_000480. Alternatively: Betaine aldehyde + NADP+ + H2O <=> Betaine + NADPH + 2 H+ (R02566, EC 1.2.1.8). Catalysed by betaine-aldehyde dehydrogenase: GWO64_000480.

Further reactions:
- L-Methionine => S-Adenosyl-L-methionine. Orthophosphate + Diphosphate + S-Adenosyl-L-methionine <=> ATP + L-Methionine + H2O (R00177, EC 2.5.1.6). Catalysed by S-adenosylmethionine synthetase: GWO64_005770.
- Tetrahydrofolate <=> 5,10-Methylenetetrahydrofolate. [Protein]-S8-aminomethyldihydrolipoyllysine + Tetrahydrofolate <=> Dihydrolipoylprotein + 5,10-Methylenetetrahydrofolate + Ammonia (R04125, EC 2.1.2.10). Catalysed by glycine cleavage system T protein (aminomethyltransferase): gcvT (GWO64_004040).
- 5,10-Methylenetetrahydrofolate <=> Dihydrofolate. dUMP + 5,10-Methylenetetrahydrofolate <=> Dihydrofolate + dTMP (R02101, EC 2.1.1.45). Catalysed by thymidylate synthase: GWO64_008490.
- Dihydrofolate <=> Tetrahydrofolate. Tetrahydrofolate + NAD+ <=> Dihydrofolate + NADH + H+ (R00936, EC 1.5.1.3). Catalysed by dihydrofolate reductase: GWO64_008495.
- Dihydrofolate <=> Tetrahydrofolate. Tetrahydrofolate + NADP+ <=> Dihydrofolate + NADPH + H+ (R00939, EC 1.5.1.3). Catalysed by dihydrofolate reductase: GWO64_008495.
- 5,10-Methylenetetrahydrofolate <=> Tetrahydrofolate. 5,10-Methylenetetrahydrofolate + dUMP + NADPH + H+ <=> Tetrahydrofolate + dTMP + NADP+ (R06613, EC 2.1.1.148). Catalysed by thymidylate synthase (FAD): GWO64_004975.
- 5,10-Methylenetetrahydrofolate => 5-Methyltetrahydrofolate. 5-Methyltetrahydrofolate + NAD+ <=> 5,10-Methylenetetrahydrofolate + NADH + H+ (R07168, EC 1.5.1.54). Catalysed by methylenetetrahydrofolate reductase (NADH): GWO64_000105.
- 5,10-Methenyltetrahydrofolate => Folinic acid. Folinic acid <=> 5,10-Methenyltetrahydrofolate + H2O (R02300, EC 2.1.2.10). Catalysed by glycine cleavage system T protein (aminomethyltransferase): gcvT.
- Folinic acid => 5,10-Methenyltetrahydrofolate. ATP + Folinic acid + H+ <=> ADP + Orthophosphate + 5,10-Methenyltetrahydrofolate (R02301, EC 6.3.3.2). Catalysed by 5-formyltetrahydrofolate cyclo-ligase: GWO64_008345.
- 5,10-Methenyltetrahydrofolate => Tetrahydrofolate. 5'-Phosphoribosylglycinamide + 5,10-Methenyltetrahydrofolate + H2O <=> 5'-Phosphoribosyl-N-formylglycinamide + Tetrahydrofolate (R04326, EC 2.1.2.2). Catalysed by phosphoribosylglycinamide formyltransferase 1: GWO64_008435.
- 10-Formyltetrahydrofolate <=> Tetrahydrofolate. 10-Formyltetrahydrofolate + 5'-Phosphoribosylglycinamide <=> Tetrahydrofolate + 5'-Phosphoribosyl-N-formylglycinamide (R04325, EC 2.1.2.2). Catalysed by phosphoribosylglycinamide formyltransferase 1: GWO64_008435.
- 10-Formyltetrahydrofolate <=> Tetrahydrofolate. 10-Formyltetrahydrofolate + 1-(5'-Phosphoribosyl)-5-amino-4-imidazolecarboxamide <=> Tetrahydrofolate + 1-(5'-Phosphoribosyl)-5-formamido-4-imidazolecarboxamide (R04560, EC 2.1.2.3). Catalysed by phosphoribosylaminoimidazolecarboxamide formyltransferase / IMP cyclohydrolase: purH (GWO64_008430).
- Folate => Tetrahydrofolate. Tetrahydrofolate + 2 NAD+ <=> Folate + 2 NADH + 2 H+ (R00937, EC 1.5.1.3). Catalysed by dihydrofolate reductase: GWO64_008495.
- Folate => Tetrahydrofolate. Tetrahydrofolate + 2 NADP+ <=> Folate + 2 NADPH + 2 H+ (R00940, EC 1.5.1.3). Catalysed by dihydrofolate reductase: GWO64_008495.
- Folate <=> Dihydrofolate. Dihydrofolate + NAD+ <=> Folate + NADH + H+ (R02235, EC 1.5.1.3). Catalysed by dihydrofolate reductase: GWO64_008495.
- Folate <=> Dihydrofolate. Dihydrofolate + NADP+ <=> Folate + NADPH + H+ (R02236, EC 1.5.1.3). Catalysed by dihydrofolate reductase: GWO64_008495.

Other genes on the map:
- gcvP (GWO64_004045): aminomethyl-transferring glycine dehydrogenase [K00281; EC 1.4.4.2]
- lpdA (GWO64_001280): dihydrolipoyl dehydrogenase [K00382; EC 1.8.1.4]
- gcvH (GWO64_004035): glycine cleavage system protein GcvH [K02437]

Modules complete in this genome:
- Tetrahydrofolate biosynthesis, GTP => THF (M00126)
- C1-unit interconversion, prokaryotes (M00140)
- Betaine biosynthesis, choline => betaine (M00555)
- Glycine cleavage system (M00621)
